Organism: Cnuibacter physcomitrellae XAT, genome GCF_002096055.1 (Actinomycetota); 7 of 7 orthologous groups of one pathway present.

- SsuD, Pyrimidine monooxygenase RutA (COG2141; EC 1.14.99.46): B5808_RS00885 (WP_085017760.1, 301 aa), B5808_RS01645 (WP_085017886.1, 443 aa), B5808_RS01655 (WP_085017888.1, 360 aa), B5808_RS01695 (WP_085017893.1, 451 aa), B5808_RS01740 (WP_085017901.1, 304 aa), B5808_RS02305 (WP_085018077.1, 369 aa), B5808_RS02690 (WP_085018192.1, 348 aa), B5808_RS05630 (WP_085018896.1, 367 aa), B5808_RS05750 (WP_085018915.1, 460 aa), B5808_RS06035 (WP_085018964.1, 268 aa), B5808_RS07050 (WP_085019129.1, 405 aa), B5808_RS07140 (WP_085021405.1, 339 aa), B5808_RS07190 (WP_085019151.1, 438 aa), B5808_RS07415 (WP_085019186.1, 331 aa), B5808_RS08130 (WP_085019317.1, 346 aa), B5808_RS08135 (WP_085019318.1, 430 aa), B5808_RS08160 (WP_085019322.1, 339 aa), B5808_RS10785 (WP_085019792.1, 321 aa), B5808_RS11925 (WP_085019991.1, 338 aa), B5808_RS14415 (WP_085020406.1, 308 aa), B5808_RS14575 (WP_085020437.1, 288 aa), B5808_RS15875 (WP_085020670.1, 736 aa), B5808_RS18565 (WP_085021140.1, 340 aa), B5808_RS20170 (WP_174604641.1, 286 aa)
  (1) uracil + FMNH2 + NADH + O2 = (Z)-3-ureidoacrylate + FMN + NAD(+) + H2O + H(+). (2) thymine + FMNH2 + NADH + O2 = (Z)-2-methylureidoacrylate + FMN + NAD(+) + H2O + H(+)
- PncA, Ureidoacrylate amidohydrolase (COG1335; EC 3.5.1.110): B5808_RS01650 (WP_085017887.1, 219 aa), B5808_RS03745 (WP_085018535.1, 198 aa), B5808_RS12200 (WP_085020039.1, 251 aa), B5808_RS13155 (WP_085020200.1, 195 aa)
  (1) (Z)-3-ureidoacrylate + H2O + H(+) = (Z)-3-aminoacrylate + NH4(+) + CO2. (2) (Z)-2-methylureidoacrylate + H2O + H(+) = (Z)-2-methylaminoacrylate + NH4(+) + CO2
- RidA, Enamine deaminase RidA (COG0251; EC 3.5.99.10): B5808_RS13235 (WP_229756251.1, 155 aa), B5808_RS17415 (WP_217348642.1, 155 aa)
  (1) 2-iminobutanoate + H2O = 2-oxobutanoate + NH4(+). (2) 2-iminopropanoate + H2O = pyruvate + NH4(+)
- NfnB, Malonic semialdehyde reductase (COG0778; EC 1.1.1.298): B5808_RS06510 (WP_085019043.1, 267 aa), B5808_RS18180 (WP_085021622.1, 197 aa), B5808_RS21120 (WP_174604406.1, 175 aa)
  3-hydroxypropanoate + NADP(+) = 3-oxopropanoate + NADPH + H(+)
- YdfG, 3-hydroxy acid dehydrogenase (COG4221; 1.1.1.298;EC 1.1.1.381): B5808_RS02245 (WP_085018059.1, 296 aa), B5808_RS02310 (WP_085018079.1, 307 aa), B5808_RS10535 (WP_085019750.1, 262 aa), B5808_RS14890 (WP_085020494.1, 232 aa), B5808_RS17695 (WP_085020989.1, 252 aa), B5808_RS21260 (WP_217348661.1, 507 aa)
  3-hydroxypropanoate + NADP(+) = 3-oxopropanoate + NADPH + H(+); L-allo-threonine + NADP(+) = aminoacetone + CO2 + NADPH
- RutF, NADH-flavin reductase (COG1853; EC 1.5.1.42): B5808_RS01105 (WP_229756355.1, 181 aa), B5808_RS02295 (WP_085018076.1, 165 aa), B5808_RS03695 (WP_085018517.1, 171 aa), B5808_RS11400 (WP_229756226.1, 187 aa), B5808_RS15415 (WP_085020587.1, 206 aa)
  FMNH2 + NAD(+) = FMN + NADH + 2 H(+)
- UraA, Xanthine/uracil permease (COG2233): B5808_RS11620 (WP_229756227.1, 659 aa)

Pathway or system: Pyrimidine degradation.
